Pentose phosphate pathway in Methanimicrococcus sp. Es2

Genome GCF_032594435.1 (Euryarchaeota); 1 of 8 orthologous groups present.

- RpiA, Ribose 5-phosphate isomerase A (COG0120; EC 5.3.1.6): MmiEs2_RS06685 (WP_316559102.1, 232 aa)
Not found in this genome: Zwf (COG0364), Pgl (COG0363), Gnd (COG0362), Rpe (COG0036), RpiB (COG0698), TktA (COG0021), TalB (COG0176)
